Organism: Thermoanaerobacter thermocopriae. Proteins placed by automatic annotation (unreviewed entries).

Sub-pathway: phosphatidylglycerol from CDP-diacylglycerol
Step 1 of 2: CDP-diacylglycerol--glycerol-3-phosphate 1-phosphatidyltransferase (EC 2.7.8.5). Genes: Thit_0726 (D3T7T4), Thit_1170 (D3T902)
  a CDP-1,2-diacyl-sn-glycerol + sn-glycerol 3-phosphate = a 1,2-diacyl-sn-glycero-3-phospho-(1'-sn-glycero-3'-phosphate) + CMP + H(+) [RHEA:12593]

Pathway: phosphatidylglycerol biosynthesis (phospholipid metabolism) in Thermoanaerobacter thermocopriae.
